K4CIV7
Organism: Solanum lycopersicum

Ligands in cell-cell communication lists:
K4B0Y8: listed by PlantPhoneDB; from orthologs
K4C9H2: listed by PlantPhoneDB; from orthologs
PSK2: listed by PlantPhoneDB; from orthologs
PSK4: listed by PlantPhoneDB; from orthologs